Organism: Nocardia veterana. Proteins placed by automatic annotation (unreviewed entries).

Member: D-alanine--D-alanine ligase (EC 6.3.2.4). Genes: ddl (HGA07_03755, A0A7X6LUD3)
  2 D-alanine + ATP = D-alanyl-D-alanine + ADP + phosphate + H(+) [RHEA:11224]
Member: UDP-N-acetylmuramate dehydrogenase (EC 1.3.1.98). Genes: murB (HGA07_25770, A0A7X6M2C0)
  UDP-N-acetyl-alpha-D-muramate + NADP(+) = UDP-N-acetyl-3-O-(1-carboxyvinyl)-alpha-D-glucosamine + NADPH + H(+) [RHEA:12248]
Member: UDP-N-acetylmuramoyl-L-alanine--D-glutamate ligase (EC 6.3.2.9). Genes: murD (HGA07_11620, A0A7X6RHJ9)
  UDP-N-acetyl-alpha-D-muramoyl-L-alanine + D-glutamate + ATP = UDP-N-acetyl-alpha-D-muramoyl-L-alanyl-D-glutamate + ADP + phosphate + H(+) [RHEA:16429]
Member: UDP-N-acetylglucosamine 1-carboxyvinyltransferase (EC 2.5.1.7). Genes: murA (HGA07_26330, A0A7X6M2K0)
  phosphoenolpyruvate + UDP-N-acetyl-alpha-D-glucosamine = UDP-N-acetyl-3-O-(1-carboxyvinyl)-alpha-D-glucosamine + phosphate [RHEA:18681]
Member: UDP-N-acetylmuramate--L-alanine ligase (EC 6.3.2.8). Genes: murC (HGA07_11605, A0A7X6RI75)
  UDP-N-acetyl-alpha-D-muramate + L-alanine + ATP = UDP-N-acetyl-alpha-D-muramoyl-L-alanine + ADP + phosphate + H(+) [RHEA:23372]
Member: UDP-N-acetylmuramoyl-L-alanyl-D-glutamate--2,6-diaminopimelate ligase (EC 6.3.2.13). Genes: murE (HGA07_11635, A0A7X6LYM2)
  UDP-N-acetyl-alpha-D-muramoyl-L-alanyl-D-glutamate + meso-2,6-diaminopimelate + ATP = UDP-N-acetyl-alpha-D-muramoyl-L-alanyl-gamma-D-glutamyl-meso-2,6-diaminopimelate + ADP + phosphate + H(+) [RHEA:23676]
Member: peptidoglycan glycosyltransferase (EC 2.4.99.28). Genes: ftsW (HGA07_11615, A0A7X6RHN3)
  [GlcNAc-(1->4)-Mur2Ac(oyl-L-Ala-gamma-D-Glu-L-Lys-D-Ala-D-Ala)](n)-di-trans,octa-cis-undecaprenyl diphosphate + beta-D-GlcNAc-(1->4)-Mur2Ac(oyl-L-Ala-gamma-D-Glu-L-Lys-D-Ala-D-Ala)-di-trans,octa-cis-undecaprenyl diphosphate = [GlcNAc-(1->4)-Mur2Ac(oyl-L-Ala-gamma-D-Glu-L-Lys-D-Ala-D-Ala)](n+1)-di-trans,octa-cis-undecaprenyl diphosphate + di-trans,octa-cis-undecaprenyl diphosphate + H(+) [RHEA:23708]
Member: UDP-N-acetylmuramoyl-tripeptide--D-alanyl-D-alanine ligase (EC 6.3.2.10). Genes: murF (HGA07_11630, A0A7X6LX59)
  D-alanyl-D-alanine + UDP-N-acetyl-alpha-D-muramoyl-L-alanyl-gamma-D-glutamyl-meso-2,6-diaminopimelate + ATP = UDP-N-acetyl-alpha-D-muramoyl-L-alanyl-gamma-D-glutamyl-meso-2,6-diaminopimeloyl-D-alanyl-D-alanine + ADP + phosphate + H(+) [RHEA:28374]
Member: phospho-N-acetylmuramoyl-pentapeptide-transferase (EC 2.7.8.13). Genes: mraY (HGA07_05860, A0A7X6LV33), mraY (HGA07_11625, A0A7X6RI49)
  UDP-N-acetyl-alpha-D-muramoyl-L-alanyl-gamma-D-glutamyl-meso-2,6-diaminopimeloyl-D-alanyl-D-alanine + di-trans,octa-cis-undecaprenyl phosphate = di-trans,octa-cis-undecaprenyl diphospho-N-acetyl-alpha-D-muramoyl-L-alanyl-D-glutamyl-meso-2,6-diaminopimeloyl-D-alanyl-D-alanine + UMP [RHEA:28386]
Member: undecaprenyldiphospho-muramoylpentapeptide beta-N-acetylglucosaminyltransferase (EC 2.4.1.227). Genes: murG (HGA07_11610, A0A7X6RHQ1)
  di-trans,octa-cis-undecaprenyl diphospho-N-acetyl-alpha-D-muramoyl-L-alanyl-D-glutamyl-meso-2,6-diaminopimeloyl-D-alanyl-D-alanine + UDP-N-acetyl-alpha-D-glucosamine = di-trans,octa-cis-undecaprenyl diphospho-[N-acetyl-alpha-D-glucosaminyl-(1->4)]-N-acetyl-alpha-D-muramoyl-L-alanyl-D-glutamyl-meso-2,6-diaminopimeloyl-D-alanyl-D-alanine + UDP + H(+) [RHEA:31227]
Member: lipid II isoglutaminyl synthase (glutamine-hydrolyzing) (EC 6.3.5.13); glutaminase (EC 3.5.1.2). Genes: gatD (HGA07_02340, A0A7X6LUT8)
  beta-D-GlcNAc-(1->4)-Mur2Ac(oyl-L-Ala-gamma-D-Glu-L-Lys-D-Ala-D-Ala)-di-trans,octa-cis-undecaprenyl diphosphate + L-glutamine + ATP + H2O = beta-D-GlcNAc-(1->4)-Mur2Ac(oyl-L-Ala-D-isoglutaminyl-L-Lys-D-Ala-D-Ala)-di-trans,octa-cis-undecaprenyl diphosphate + L-glutamate + ADP + phosphate + H(+) [RHEA:57928]
  L-glutamine + H2O = L-glutamate + NH4(+) [RHEA:15889]
Member: lipid II isoglutaminyl synthase (glutamine-hydrolyzing) (EC 6.3.5.13). Genes: murT (HGA07_02345, A0A7X6LU02)
  beta-D-GlcNAc-(1->4)-Mur2Ac(oyl-L-Ala-gamma-D-Glu-L-Lys-D-Ala-D-Ala)-di-trans,octa-cis-undecaprenyl diphosphate + L-glutamine + ATP + H2O = beta-D-GlcNAc-(1->4)-Mur2Ac(oyl-L-Ala-D-isoglutaminyl-L-Lys-D-Ala-D-Ala)-di-trans,octa-cis-undecaprenyl diphosphate + L-glutamate + ADP + phosphate + H(+) [RHEA:57928]
  beta-D-GlcNAc-(1->4)-Mur2Ac(oyl-L-Ala-gamma-D-Glu-L-Lys-D-Ala-D-Ala)-di-trans,octa-cis-undecaprenyl diphosphate + ATP = beta-D-GlcNAc-(1->4)-Mur2Ac(oyl-L-Ala-gamma-D-O-P-Glu-L-Lys-D-Ala-D-Ala)-di-trans,octa-cis-undecaprenyl diphosphate + ADP [RHEA:59488]
  beta-D-GlcNAc-(1->4)-Mur2Ac(oyl-L-Ala-gamma-D-O-P-Glu-L-Lys-D-Ala-D-Ala)-di-trans,octa-cis-undecaprenyl diphosphate + NH4(+) = beta-D-GlcNAc-(1->4)-Mur2Ac(oyl-L-Ala-D-isoglutaminyl-L-Lys-D-Ala-D-Ala)-di-trans,octa-cis-undecaprenyl diphosphate + phosphate + H(+) [RHEA:57932]
Other members. Genes: HGA07_03935 (A0A7X6LUF1), HGA07_01880 (A0A7X6LUN4), HGA07_13540 (A0A7X6LZI5), HGA07_25765 (A0A7X6M4F4), HGA07_07300 (A0A7X6RGY1), HGA07_06855 (A0A7X6RH83), HGA07_16120 (A0A7X6RJ23)

Pathway: peptidoglycan biosynthesis (cell wall biogenesis) in Nocardia veterana.
